S-adenosyl-L-methionine biosynthesis in Mycobacterium ahvazicum

Class: Amino-acid biosynthesis. Proteins placed by automatic annotation (unreviewed entries).

Other members. Genes: MAAFP003_2148 (A0A2K4Y9M6)
